A KEGG organism pathway
Organism: Helicobacter pylori 26695 (Prokaryotes > Bacteria > Campylobacterota > Helicobacter)
Genes are placed on KEGG's reference pathway by orthology. The organism may not use every step.

[Genes]
  C694_07985: transcription-repair coupling factor [K03723; EC 5.6.2.4]
  uvrA (C694_03630): excinuclease ABC subunit A [K03701]
  C694_05745: excinuclease ABC subunit B [K03702]
  uvrC (C694_04205): excinuclease ABC subunit C [K03703]
  C694_07655: DNA helicase II (uvrD) [K03657; EC 5.6.2.4]
  C694_04690: rep helicase, single-stranded DNA-dependent ATPase (rep) [K03657; EC 5.6.2.4]
  ligA (C694_03180): NAD-dependent DNA ligase LigA [K01972; EC 6.5.1.2]

The pathway described above: Nucleotide excision repair - Helicobacter pylori 26695
KEGG pathway heo03420
Class: Genetic Information Processing > Replication and repair
